# Protein translocation > endoplasmic reticulum > co-translational insertion system > SRP (signal recognition particle) receptor complex > component SR-beta

Organism: Brassica rapa
Source: MapMan bin assignment (PLAZA 5.0)

Genes assigned to this bin (3):
- BraA10t45110Z
- BraA07t27987Z
- BraA03t09601Z

Identifier: 23.3.1.2.2
Parent bin: Protein translocation > endoplasmic reticulum > co-translational insertion system > SRP (signal recognition particle) receptor complex
